Pathway: Chemical carcinogenesis - reactive oxygen species - Panthera leo (lion)
KEGG pathway plez05208
Organism: Panthera leo (lion) (Eukaryotes > Animals > Mammals > Carnivora)
Projected from a reference pathway through KEGG orthologs, so not all of it need apply to this organism.
Class: Human Diseases > Cancer: overview

Interactions and regulation (reference wiring, genes placed by orthology)
  Key: -> activation, -| inhibition, => induced expression, =| repressed expression, --- binding, -+- dissociation, ..> indirect effect, -/- lost interaction, ... state change.
  Methanearsonous acid -| SDHA group (SDHA, SDHB, SDHC, SDHD); COX3 group (COX3, COX1, 122215015 [COX5B], 122198557 [COX6A], 122203427 [COX6A], 122209980 [COX6A], 122210624 [COX6C], 122218268 [COX7B], 122200966 [COX7C], 122199780 [COX8])
  Dimethylarsinous acid -| SDHA group
  Cadmium -| CYTB group (CYTB, 122208460 [UQCRFS1], 122210977 [CYC1], 122214305 [QCR1], 122210107 [QCR2], 122226951 [QCR6], 122217649 [QCR8], 122203701 [QCR9])
  Cadmium =| SOD1/122230344 [SOD1] (indirect effect)
  DDT -| SOD1/122230344 [SOD1] (indirect effect)
  Lead -| SOD1/122230344 [SOD1]; CAT
  Benzo[a]pyrene -> AHR/122198654 [AHR]
  AHR/122198654 [AHR] => 122221160 [CYP1A1]; 122216410 [CYP1B1]
  2,3,7,8-Tetrachlorodibenzodioxin -> AHR/122198654 [AHR]
  2,2',4,4'-Tetrabromodiphenyl ether => the complex of NOX4 + 122207957 [CYBA] (indirect effect)
  the complex of NOX4 + 122207957 [CYBA] -> Superoxide
  4-(N-Nitrosomethylamino)-1-(3-pyridyl)-1-butanone => the complex of 122207957 [CYBA] + NCF1 + NCF2 (indirect effect)
  the complex of 122207957 [CYBA] + NCF1 + NCF2 -> Superoxide
  EGF -> EGFR
  EGFR -> GRB2; PIK3R2 group (PIK3R2, PIK3R1, PIK3CA, PIK3CD, PIK3CB, 122226940 [PIK3R1_2_3])
  GRB2 -> SOS1/SOS2
  SOS1/SOS2 -> HRAS/KRAS/NRAS
  HRAS/KRAS/NRAS -> BRAF/RAF1; MAPK14 group (MAPK14, MAPK13, MAPK12, MAPK11)
  BRAF/RAF1 -> MAP2K1/MAP2K2 (phosphorylation)
  MAP2K1/MAP2K2 -> MAPK1/MAPK3 (phosphorylation)
  MAPK1/MAPK3 -> JUN/FOS
  MAPK14 group -> JUN/FOS
  PIK3R2 group -> RAC1
  PIK3R2 group -> Phosphatidylinositol-3,4,5-trisphosphate
  RAC1 -> the complex of 122207957 [CYBA] + NCF1 + NCF2
  Phosphatidylinositol-3,4,5-trisphosphate -| PTEN (dephosphorylation)
  Phosphatidylinositol-3,4,5-trisphosphate -> AKT2/AKT3/AKT1; PDPK1
  AKT2/AKT3/AKT1 -| FOXO3; BAD (phosphorylation)
  PDPK1 -> AKT2/AKT3/AKT1 (phosphorylation)
  HGF -> MET
  MET -> PIK3R2 group; GRB2
  Benzo[a]pyrene => the complex of 122207957 [CYBA] + NCF1 + NCF2 (indirect effect)
  Reactive oxygen species -| PTEN; PTPN1; PTPRJ/PTPN11/122228097 [PTPN11]; KEAP1
  Reactive oxygen species -> MAP3K5; CHUK/IKBKB; PLD2/PLD1; MAP3K14; HIF1A
  MAP3K5 -> MAP2K4/MAP2K7; MAPK14 group
  MAP2K4/MAP2K7 -> MAPK8/MAPK9/MAPK10 (phosphorylation)
  MAPK8/MAPK9/MAPK10 -> JUN/FOS
  PTPN1 -| MET (dephosphorylation)
  PTPRJ/PTPN11/122228097 [PTPN11] -| SRC; PTK2
  SRC -> ABL1/ABL2
  SRC -> PRKCD (phosphorylation)
  PRKCD -> PRKD2/PRKD3/PRKD1 (phosphorylation)
  PRKD2/PRKD3/PRKD1 -> CHUK/IKBKB
  CHUK/IKBKB phosphorylates NFKBIA
  ABL1/ABL2 -> PRKD2/PRKD3/PRKD1 (phosphorylation)
  MAP3K14 -> RELA/NFKB1
  PLD2/PLD1 -> PRKD2/PRKD3/PRKD1
  KEAP1 -| NFE2L2
  NFE2L2 => NQO1; HMOX1; AKR1A1/122223817 [AKR1C3]
  the complex of HIF1A + ARNT => VEGFA

Genes
  AKR1A1 (122226923): alcohol dehydrogenase (NADP+) [K00002; EC 1.1.1.2]
  SDHA (122228775): succinate dehydrogenase (ubiquinone) flavoprotein subunit [K00234; EC 1.3.5.1]
  SDHB (122227145): succinate dehydrogenase (ubiquinone) iron-sulfur subunit [K00235; EC 1.3.5.1]
  SDHC (122211407): succinate dehydrogenase (ubiquinone) cytochrome b560 subunit [K00236]
  SDHD (122199192): succinate dehydrogenase (ubiquinone) membrane anchor subunit [K00237]
  NQO1 (122208526): NAD(P)H dehydrogenase (quinone) [K00355; EC 1.6.5.2]
  122208460: ubiquinol-cytochrome c reductase iron-sulfur subunit [K00411; EC 7.1.1.8]
  CYTB (26129539): ubiquinol-cytochrome c reductase cytochrome b subunit [K00412]
  122210977: ubiquinol-cytochrome c reductase cytochrome c1 subunit [K00413]
  122214305: ubiquinol-cytochrome c reductase core subunit 1 [K00414]
  122210107: ubiquinol-cytochrome c reductase core subunit 2 [K00415]
  122226951: ubiquinol-cytochrome c reductase subunit 6 [K00416]
  122217649: ubiquinol-cytochrome c reductase subunit 8 [K00418]
  122203701: ubiquinol-cytochrome c reductase subunit 9 [K00419]
  HMOX1 (122225065): heme oxygenase 1 [K00510; EC 1.14.14.18]
  PIK3CA (122198690): phosphatidylinositol-4,5-bisphosphate 3-kinase catalytic subunit alpha/beta/delta [K00922; EC 2.7.1.153]
  PIK3CD (122227659): phosphatidylinositol-4,5-bisphosphate 3-kinase catalytic subunit alpha/beta/delta [K00922; EC 2.7.1.153]
  PIK3CB (122229483): phosphatidylinositol-4,5-bisphosphate 3-kinase catalytic subunit alpha/beta/delta [K00922; EC 2.7.1.153]
  PTEN (122202835): phosphatidylinositol-3,4,5-trisphosphate 3-phosphatase and dual-specificity protein phosphatase PTEN [K01110; EC 3.1.3.16, 3.1.3.48, 3.1.3.67]
  PLD2 (122206754): phospholipase D1/2 [K01115; EC 3.1.4.4]
  PLD1 (122229762): phospholipase D1/2 [K01115; EC 3.1.4.4]
  EPHX1 (122211984): microsomal epoxide hydrolase [K01253; EC 3.3.2.9]
  ATP8 (26129533): F-type H+-transporting ATPase subunit 8 [K02125]
  ATP6 (26129509): F-type H+-transporting ATPase subunit a [K02126]
  ATP5PB (122228381): F-type H+-transporting ATPase subunit b [K02127]
  ATP5PF (122229625): F-type H+-transporting ATPase subunit 6 [K02131]
  ATP5F1A (122203457): F-type H+-transporting ATPase subunit alpha [K02132]
  ATP5F1B (122224710): F-type H+-transporting ATPase subunit beta [K02133; EC 7.1.2.2]
  ATP5F1D (122213260): F-type H+-transporting ATPase subunit delta [K02134]
  ATP5F1C (122223844): F-type H+-transporting ATPase subunit gamma [K02136]
  ATP5PO (122198435): F-type H+-transporting ATPase subunit O [K02137]
  ATP5PD (122206456): F-type H+-transporting ATPase subunit d [K02138]
  BAD (122200085): Bcl-2-antagonist of cell death [K02158]
  COX1 (26129530): cytochrome c oxidase subunit 1 [K02256; EC 7.1.1.9]
  COX3 (26129510): cytochrome c oxidase subunit 3 [K02262]
  122215015: cytochrome c oxidase subunit 5b [K02265]
  122198557: cytochrome c oxidase subunit 6A1, mitochondrial-like [K02266]
  122203427: cytochrome c oxidase subunit 6A1, mitochondrial [K02266]
  122209980: cytochrome c oxidase subunit 6A2, mitochondrial [K02266]
  122210624: cytochrome c oxidase subunit 6c [K02268]
  122218268: cytochrome c oxidase subunit 7b [K02271]
  122200966: cytochrome c oxidase subunit 7c [K02272]
  122199780: cytochrome c oxidase subunit 8 [K02273]
  NFKB1 (122218004): nuclear factor NF-kappa-B p105 subunit [K02580]
  PIK3R2 (122214173): phosphoinositide-3-kinase regulatory subunit alpha/beta/delta [K02649]
  PIK3R1 (122220865): phosphoinositide-3-kinase regulatory subunit alpha/beta/delta [K02649]
  122226940: phosphoinositide-3-kinase regulatory subunit alpha/beta/delta [K02649]
  HRAS (122199586): GTPase HRas [K02833]
  SOS1 (122216393): son of sevenless [K03099]
  SOS2 (122222562): son of sevenless [K03099]
  CAT (122199436): catalase [K03781; EC 1.11.1.6]
  ND1 (26129522): NADH-ubiquinone oxidoreductase chain 1 [K03878; EC 7.1.1.2]
  ND3 (26129534): NADH-ubiquinone oxidoreductase chain 3 [K03880; EC 7.1.1.2]
  ND4 (26129513): NADH-ubiquinone oxidoreductase chain 4 [K03881; EC 7.1.1.2]
  ND4L (26129535): NADH-ubiquinone oxidoreductase chain 4L [K03882; EC 7.1.1.2]
  ND5 (26129538): NADH-ubiquinone oxidoreductase chain 5 [K03883; EC 7.1.1.2]
  ND6 (26129515): NADH-ubiquinone oxidoreductase chain 6 [K03884; EC 7.1.1.2]
  NDUFS1 (122226538): NADH dehydrogenase (ubiquinone) Fe-S protein 1 [K03934; EC 7.1.1.2]
  NDUFS2 (122211644): NADH dehydrogenase (ubiquinone) Fe-S protein 2 [K03935; EC 7.1.1.2]
  NDUFS3 (122199544): NADH dehydrogenase (ubiquinone) Fe-S protein 3 [K03936; EC 7.1.1.2]
  NDUFS4 (122226593): NADH dehydrogenase (ubiquinone) Fe-S protein 4 [K03937]
  NDUFS5 (122226825): NADH dehydrogenase (ubiquinone) Fe-S protein 5 [K03938]
  NDUFS6 (122228551): NADH dehydrogenase (ubiquinone) Fe-S protein 6 [K03939]
  NDUFS7 (122213696): NADH dehydrogenase (ubiquinone) Fe-S protein 7 [K03940; EC 7.1.1.2]
  NDUFS8 (122199612): NADH dehydrogenase (ubiquinone) Fe-S protein 8 [K03941; EC 7.1.1.2]
  122215264: NADH dehydrogenase (ubiquinone) Fe-S protein 8 [K03941; EC 7.1.1.2]
  NDUFV1 (122200839): NADH dehydrogenase (ubiquinone) flavoprotein 1 [K03942; EC 7.1.1.2]
  NDUFV2 (122204249): NADH dehydrogenase (ubiquinone) flavoprotein 2 [K03943; EC 7.1.1.2]
  NDUFV3 (122230325): NADH dehydrogenase (ubiquinone) flavoprotein 3 [K03944]
  NDUFA2 (122218920): NADH dehydrogenase (ubiquinone) 1 alpha subcomplex subunit 2 [K03946]
  NDUFA3 (122208160): NADH dehydrogenase (ubiquinone) 1 alpha subcomplex subunit 3 [K03947]
  122221478: NADH dehydrogenase (ubiquinone) 1 alpha subcomplex subunit 3 [K03947]
  COXFA4 (122208150): NADH dehydrogenase (ubiquinone) 1 alpha subcomplex subunit 4 [K03948]
  122221215: NADH dehydrogenase (ubiquinone) 1 alpha subcomplex subunit 4 [K03948]
  COXFA4L2 (122224729): NADH dehydrogenase (ubiquinone) 1 alpha subcomplex subunit 4 [K03948]
  NDUFA5 (122210627): NADH dehydrogenase (ubiquinone) 1 alpha subcomplex subunit 5 [K03949]
  NDUFA6 (122225206): NADH dehydrogenase (ubiquinone) 1 alpha subcomplex subunit 6 [K03950]
  NDUFA7 (122213870): NADH dehydrogenase (ubiquinone) 1 alpha subcomplex subunit 7 [K03951]
  NDUFA8 (122205083): NADH dehydrogenase (ubiquinone) 1 alpha subcomplex subunit 8 [K03952]
  NDUFA9 (122224130): NADH dehydrogenase (ubiquinone) 1 alpha subcomplex subunit 9 [K03953]
  NDUFA10 (122226864): NADH dehydrogenase (ubiquinone) 1 alpha subcomplex subunit 10 [K03954]
  NDUFAB1 (122210054): NADH dehydrogenase (ubiquinone) 1 alpha/beta subcomplex 1, acyl-carrier protein [K03955]
  122225889: NADH dehydrogenase (ubiquinone) 1 alpha/beta subcomplex 1, acyl-carrier protein [K03955]
  NDUFA11 (122213819): NADH dehydrogenase (ubiquinone) 1 alpha subcomplex subunit 11 [K03956]
  NDUFB1 (122223067): NADH dehydrogenase (ubiquinone) 1 beta subcomplex subunit 1 [K03957]
  NDUFB2 (122212667): NADH dehydrogenase (ubiquinone) 1 beta subcomplex subunit 2 [K03958]
  NDUFB3 (122226479): NADH dehydrogenase (ubiquinone) 1 beta subcomplex subunit 3 [K03959]
  122216995: NADH dehydrogenase (ubiquinone) 1 beta subcomplex subunit 4 [K03960]
  NDUFB4 (122230253): NADH dehydrogenase (ubiquinone) 1 beta subcomplex subunit 4 [K03960]
  NDUFB5 (122229611): NADH dehydrogenase (ubiquinone) 1 beta subcomplex subunit 5 [K03961]
  NDUFB6 (122205242): NADH dehydrogenase (ubiquinone) 1 beta subcomplex subunit 6 [K03962]
  NDUFB7 (122214066): NADH dehydrogenase (ubiquinone) 1 beta subcomplex subunit 7 [K03963]
  NDUFB8 (122202599): NADH dehydrogenase (ubiquinone) 1 beta subcomplex subunit 8 [K03964]
  NDUFB9 (122211034): NADH dehydrogenase (ubiquinone) 1 beta subcomplex subunit 9 [K03965]
  NDUFB10 (122209581): NADH dehydrogenase (ubiquinone) 1 beta subcomplex subunit 10 [K03966]
  NDUFC1 (122217851): NADH dehydrogenase (ubiquinone) 1 subunit C1 [K03967]
  NDUFC2 (122200774): NADH dehydrogenase (ubiquinone) 1 subunit C2 [K03968]
  122213171: NADH dehydrogenase (ubiquinone) 1 subunit C2 [K03968]
  122223817: aldo-keto reductase family 1 member C3 [K04119; EC 1.1.1.51, 1.1.1.188, 1.1.1.213, 1.1.1.357]
  EGF (122217951): epidermal growth factor [K04357]
  EGFR (122205603): epidermal growth factor receptor [K04361; EC 2.7.10.1]
  GRB2 (122207289): growth factor receptor-bound protein 2 [K04364]
  BRAF (122212673): B-Raf proto-oncogene serine/threonine-protein kinase [K04365; EC 2.7.11.1]
  RAF1 (122203952): RAF proto-oncogene serine/threonine-protein kinase [K04366; EC 2.7.11.1]
  MAP2K1 (122221892): mitogen-activated protein kinase kinase 1 [K04368; EC 2.7.12.2]
  MAP2K2 (122213780): mitogen-activated protein kinase kinase 2 [K04369; EC 2.7.12.2]
  MAPK1 (122203763): mitogen-activated protein kinase 1/3 [K04371; EC 2.7.11.24]
  MAPK3 (122209715): mitogen-activated protein kinase 1/3 [K04371; EC 2.7.11.24]
  FOS (122222954): proto-oncogene protein c-fos [K04379]
  RAC1 (122210076): Ras-related C3 botulinum toxin substrate 1 [K04392]
  MAP3K5 (122220413): mitogen-activated protein kinase kinase kinase 5 [K04426; EC 2.7.11.25]
  MAP2K4 (122207390): mitogen-activated protein kinase kinase 4 [K04430; EC 2.7.12.2]
  MAP2K7 (122213878): mitogen-activated protein kinase kinase 7 [K04431; EC 2.7.12.2]
  MAPK8 (122202777): mitogen-activated protein kinase 8/9/10 (c-Jun N-terminal kinase) [K04440; EC 2.7.11.24]
  MAPK9 (122216097): mitogen-activated protein kinase 8/9/10 (c-Jun N-terminal kinase) [K04440; EC 2.7.11.24]
  MAPK10 (122218073): mitogen-activated protein kinase 8/9/10 (c-Jun N-terminal kinase) [K04440; EC 2.7.11.24]
  MAPK14 (122219824): p38 MAP kinase [K04441; EC 2.7.11.24]
  MAPK13 (122219827): p38 MAP kinase [K04441; EC 2.7.11.24]
  MAPK12 (122225290): p38 MAP kinase [K04441; EC 2.7.11.24]
  MAPK11 (122225291): p38 MAP kinase [K04441; EC 2.7.11.24]
  JUN (122227677): transcription factor AP-1 [K04448]
  AKT2 (122209105): RAC serine/threonine-protein kinase [K04456; EC 2.7.11.1]
  AKT3 (122212478): RAC serine/threonine-protein kinase [K04456; EC 2.7.11.1]
  AKT1 (122223188): RAC serine/threonine-protein kinase [K04456; EC 2.7.11.1]
  MAP3K14 (122206805): mitogen-activated protein kinase kinase kinase 14 [K04466; EC 2.7.11.25]
  CHUK (122202685): inhibitor of nuclear factor kappa-B kinase subunit alpha [K04467; EC 2.7.11.10]
  SOD2 (122220557): superoxide dismutase, Fe-Mn family [K04564; EC 1.15.1.1]
  SOD1 (122198776): superoxide dismutase, Cu-Zn family [K04565; EC 1.15.1.1]
  122230344: superoxide dismutase, Cu-Zn family [K04565; EC 1.15.1.1]
  NFKBIA (122222464): NF-kappa-B inhibitor alpha [K04734]
  RELA (122199286): transcription factor p65 [K04735]
  MET (122210195): proto-oncogene tyrosine-protein kinase Met [K05099; EC 2.7.10.1]
  VEGFA (122220678): vascular endothelial growth factor A [K05448]
  HGF (122206900): hepatocyte growth factor [K05460]
  NFE2L2 (122226296): nuclear factor erythroid 2-related factor 2 [K05638]
  PTPN1 (122215421): tyrosine-protein phosphatase non-receptor type 1 [K05696; EC 3.1.3.48]
  PTPRJ (122199315): receptor-type tyrosine-protein phosphatase eta [K05698; EC 3.1.3.48]
  SRC (122215572): tyrosine-protein kinase Src [K05704; EC 2.7.10.2]
  PTK2 (122211150): focal adhesion kinase 1 [K05725; EC 2.7.10.2]
  122200191: voltage-dependent anion channel protein 1 [K05862]
  VDAC1 (122217699): voltage-dependent anion channel protein 1 [K05862]
  122209631: solute carrier family 25 (mitochondrial adenine nucleotide translocator), member 4/5/6/31 [K05863]
  SLC25A6 (122212663): solute carrier family 25 (mitochondrial adenine nucleotide translocator), member 4/5/6/31 [K05863]
  SLC25A4 (122217389): solute carrier family 25 (mitochondrial adenine nucleotide translocator), member 4/5/6/31 [K05863]
  SLC25A31 (122217875): solute carrier family 25 (mitochondrial adenine nucleotide translocator), member 4/5/6/31 [K05863]
  PRKCD (122214453): novel protein kinase C delta type [K06068; EC 2.7.11.13]
  PRKD2 (122208095): protein kinase D [K06070; EC 2.7.11.13]
  PRKD3 (122216420): protein kinase D [K06070; EC 2.7.11.13]
  PRKD1 (122222417): protein kinase D [K06070; EC 2.7.11.13]
  PDPK1 (122209807): 3-phosphoinositide dependent protein kinase-1 [K06276; EC 2.7.11.1]
  ABL1 (122205661): abelson tyrosine-protein kinase 1 [K06619; EC 2.7.10.2]
  IKBKB (122217580): inhibitor of nuclear factor kappa-B kinase subunit beta [K07209; EC 2.7.11.10]
  PTPN11 (122204265): tyrosine-protein phosphatase non-receptor type 11 [K07293; EC 3.1.3.48]
  122228097: tyrosine-protein phosphatase non-receptor type 11 [K07293; EC 3.1.3.48]
  122221160: cytochrome P450 family 1 subfamily A1 [K07408; EC 1.14.14.1]
  122221159: cytochrome P450 family 1 subfamily A2 [K07409; EC 1.14.14.1]
  122216410: cytochrome P450 family 1 subfamily B1 [K07410; EC 1.14.14.1]
  122202043: cytochrome P450 family 2 subfamily E1 [K07415; EC 1.14.14.-]
  122208685: cytochrome P450 family 2 subfamily F [K07416; EC 1.14.14.1]
  AS3MT (122202472): arsenite methyltransferase [K07755; EC 2.1.1.137]
  KRAS (122224356): GTPase KRas [K07827]
  NRAS (122228482): GTPase NRas [K07828]
  122207957: cytochrome b-245, alpha polypeptide [K08009]
  NCF2 (122211820): neutrophil cytosolic factor 2 [K08010]
  NCF1 (122209814): neutrophil cytosolic factor 1 [K08011]
  HIF1A (122222791): hypoxia-inducible factor 1 alpha [K08268]
  EPHX2 (122217640): soluble epoxide hydrolase / lipid-phosphate phosphatase [K08726; EC 3.3.2.10, 3.1.3.76]
  ABL2 (122211604): abelson tyrosine-protein kinase 2 [K08887; EC 2.7.10.2]
  122198654: aryl hydrocarbon receptor [K09093]
  AHR (122208463): aryl hydrocarbon receptor [K09093]
  ARNT (122228681): aryl hydrocarbon receptor nuclear translocator [K09097]
  FOXO3 (122220244): forkhead box protein O3 [K09408]
  PPIF (122202358): peptidyl-prolyl isomerase F (cyclophilin D) [K09565; EC 5.2.1.8]
  KEAP1 (122213957): kelch-like protein 19 [K10456]
  122202618: NADH dehydrogenase (ubiquinone) 1 alpha subcomplex subunit 12 [K11352]
  NDUFA12 (122224940): NADH dehydrogenase (ubiquinone) 1 alpha subcomplex subunit 12 [K11352]
  NDUFA13 (122214231): NADH dehydrogenase (ubiquinone) 1 alpha subcomplex subunit 13 [K11353]
  LPO (122206097): lactoperoxidase [K12550; EC 1.11.1.7]
  SLC26A1 (122218704): solute carrier family 26 (sulfate anion transporter), member 1 [K14700]
  SLC26A2 (122226369): solute carrier family 26 (sulfate anion transporter), member 2 [K14701]
  SLC26A9 (122211922): solute carrier family 26 (sulfate anion transporter), member 9 [K14706]
  VDAC2 (122202569): voltage-dependent anion channel protein 2 [K15040]
  VDAC3 (122217578): voltage-dependent anion channel protein 3 [K15041]
  NOX4 (122200199): NADPH oxidase 4 [K21423; EC 1.6.3.-]
  EPHX3 (122214093): epoxide hydrolase 3 [K22368; EC 3.3.2.10]
  EPHX4 (122228010): epoxide hydrolase 4 [K22369; EC 3.3.-.-]
